MapMan bin: Protein homeostasis > autophagy > nucleation complexes > complex-I component ATG14
Species: Chenopodium quinoa
Database: MapMan bin assignment (PLAZA 5.0)
Identifier: 19.3.2.5
Parent bin: Protein homeostasis > autophagy > nucleation complexes

Genes assigned to this bin (2):
- AUR62021323
- LOC110692274 (uncharacterized LOC110692274)
